# C5-Branched dibasic acid metabolism - Bacillus altitudinis
KEGG pathway balt00660
Organism: Bacillus altitudinis (Prokaryotes > Bacteria > Bacilli > Bacillus)
The steps and any description are KEGG's general ones. This genome's genes are matched to them by orthology.
Class: Metabolism > Carbohydrate metabolism

## Isoleucine biosynthesis, pyruvate => 2-oxobutanoate (module M00535, partly present)
1. Pyruvate => (R)-2-Methylmalate. Reaction R07399. No gene is listed for this step.
2. (R)-2-Methylmalate <=> 2-Methylmaleate. (R)-2-Methylmalate <=> 2-Methylmaleate + H2O (R03896, EC 4.2.1.35). Catalysed by 3-isopropylmalate/(R)-2-methylmalate dehydratase large subunit: leuC (CFN77_13150); 3-isopropylmalate/(R)-2-methylmalate dehydratase small subunit: leuD (CFN77_13145).
3. 2-Methylmaleate <=> D-erythro-3-Methylmalate. 2-Methylmaleate + H2O <=> D-erythro-3-Methylmalate (R03898, EC 4.2.1.35). Catalysed by 3-isopropylmalate/(R)-2-methylmalate dehydratase large subunit: leuC; 3-isopropylmalate/(R)-2-methylmalate dehydratase small subunit: leuD.
4. D-erythro-3-Methylmalate <=> 2-Oxobutanoate. 2-Oxobutanoate + CO2 + NADH + H+ <=> D-erythro-3-Methylmalate + NAD+ (R00994, EC 1.1.1.85). Catalysed by 3-isopropylmalate dehydrogenase: CFN77_09375, leuB (CFN77_13155).

## Further reactions
- Pyruvate => (S)-2-Acetolactate. (S)-2-Acetolactate + CO2 <=> 2 Pyruvate (R00226, EC 2.2.1.6). Catalysed by acetolactate synthase I/II/III large subunit: CFN77_01825, ilvB (CFN77_13175), alsS (CFN77_17355); acetolactate synthase I/III small subunit: ilvN (CFN77_13170).
- (S)-2-Acetolactate => (R)-Acetoin. (S)-2-Acetolactate <=> (R)-Acetoin + CO2 (R02948, EC 4.1.1.5). Catalysed by acetolactate decarboxylase: budA (CFN77_17360).
- Itaconate <=> Itaconyl-CoA. ATP + Itaconate + CoA <=> ADP + Orthophosphate + Itaconyl-CoA (R02404, EC 6.2.1.5). Catalysed by succinyl-CoA synthetase alpha subunit: sucD (CFN77_08225); succinyl-CoA synthetase beta subunit: CFN77_08220.

## Compounds on the reference map, across all species
Pyruvate; Acetyl-CoA; L-Glutamate; 2-Oxoglutarate; Acetate; Glyoxylate; Propanoyl-CoA; 2-Oxobutanoate; cis-Aconitate; Itaconate; Itaconyl-CoA; 4-Methylene-L-glutamate; (R)-Acetoin; (3S)-Citramalyl-CoA; 4-Methylene-L-glutamine; Mesaconate; 2-Methylmaleate; trans-Aconitate; (R)-2-Methylmalate; (S)-2-Methylmalate; 2-Hydroxyglutarate; Propanoyl phosphate; L-threo-3-Methylaspartate; (S)-2-Acetolactate; L-erythro-3-Methylmalyl-CoA; 2-Methylfumaryl-CoA; L-threo-3-Methylmalate; Methyloxaloacetate; D-threo-3-Methylmalate; D-erythro-3-Methylmalate; Parapyruvate; 4-Hydroxy-4-methylglutamate; 4-Methylene-2-oxoglutarate; 4-Methyl-L-glutamate; 2-Hydroxyparaconate

## Related pathways
- Glycolysis / Gluconeogenesis; Citrate cycle (TCA cycle); Alanine, aspartate and glutamate metabolism; Valine, leucine and isoleucine biosynthesis; Pyruvate metabolism; Propanoate metabolism; Nicotinate and nicotinamide metabolism
